Organism: Vanilla planifolia
Source: MapMan bin assignment (PLAZA 5.0)

Genes assigned to this bin (3):
- HPP92_007399
- HPP92_015086
- HPP92_025146

MapMan bin: RNA biosynthesis > transcriptional regulation > transcription factor (SRS)
Identifier: 15.5.45
Parent bin: RNA biosynthesis > transcriptional regulation
